Lipopolysaccharide biosynthesis - Marinomonas foliarum
KEGG pathway mfoi00540
Organism: Marinomonas foliarum (Prokaryotes > Bacteria > other Gammaproteobacteria > Marinomonas)
Projected from a reference pathway through KEGG orthologs, so not all of it need apply to this organism.
Class: Metabolism > Glycan biosynthesis and metabolism

KDO2-lipid A biosynthesis, Raetz pathway, LpxL-LpxM type (module M00060, complete in this genome):
Step 1: UDP-N-acetyl-alpha-D-glucosamine => UDP-3-O-(3-hydroxytetradecanoyl)-N-acetylglucosamine. (3R)-3-Hydroxytetradecanoyl-[acyl-carrier protein] + UDP-N-acetyl-alpha-D-glucosamine <=> Acyl-carrier protein + UDP-3-O-(3-hydroxytetradecanoyl)-N-acetylglucosamine (R04567, EC 2.3.1.129). Catalysed by UDP-N-acetylglucosamine acyltransferase: lpxA (JSY38_04570).
Step 2: UDP-3-O-(3-hydroxytetradecanoyl)-N-acetylglucosamine => UDP-3-O-(3-hydroxytetradecanoyl)-D-glucosamine. UDP-3-O-(3-hydroxytetradecanoyl)-N-acetylglucosamine + H2O <=> UDP-3-O-(3-hydroxytetradecanoyl)-D-glucosamine + Acetate (R04587, EC 3.5.1.108). Catalysed by UDP-3-O-[3-hydroxymyristoyl] N-acetylglucosamine deacetylase: JSY38_17220.
Step 3: UDP-3-O-(3-hydroxytetradecanoyl)-D-glucosamine => UDP-2,3-bis(3-hydroxytetradecanoyl)glucosamine. UDP-3-O-(3-hydroxytetradecanoyl)-D-glucosamine + (3R)-3-Hydroxytetradecanoyl-[acyl-carrier protein] <=> UDP-2,3-bis(3-hydroxytetradecanoyl)glucosamine + Acyl-carrier protein (R04550, EC 2.3.1.191). Catalysed by UDP-3-O-[3-hydroxymyristoyl] glucosamine N-acyltransferase: lpxD (JSY38_04580).
Step 4: UDP-2,3-bis(3-hydroxytetradecanoyl)glucosamine => Lipid X. UDP-2,3-bis(3-hydroxytetradecanoyl)glucosamine + H2O <=> UMP + Lipid X (R04549, EC 3.6.1.54). Catalysed by UDP-2,3-diacylglucosamine hydrolase: JSY38_18400.
Step 5: UDP-2,3-bis(3-hydroxytetradecanoyl)glucosamine + Lipid X => Lipid A disaccharide. UDP-2,3-bis(3-hydroxytetradecanoyl)glucosamine + Lipid X <=> UDP + Lipid A disaccharide (R04606, EC 2.4.1.182). Catalysed by lipid-A-disaccharide synthase: lpxB (JSY38_04565).
Step 6: Lipid A disaccharide => 2,3,2'3'-Tetrakis(3-hydroxytetradecanoyl)-D-glucosaminyl-1,6-beta-D-glucosamine 1,4'-bisphosphate. ATP + Lipid A disaccharide <=> ADP + 2,3,2'3'-Tetrakis(3-hydroxytetradecanoyl)-D-glucosaminyl-1,6-beta-D-glucosamine 1,4'-bisphosphate (R04657, EC 2.7.1.130). Catalysed by tetraacyldisaccharide 4'-kinase: JSY38_00190.
Step 7: 2,3,2'3'-Tetrakis(3-hydroxytetradecanoyl)-D-glucosaminyl-1,6-beta-D-glucosamine 1,4'-bisphosphate => 3-Deoxy-D-manno-octulosonyl-lipid IV(A). 2,3,2'3'-Tetrakis(3-hydroxytetradecanoyl)-D-glucosaminyl-1,6-beta-D-glucosamine 1,4'-bisphosphate + CMP-3-deoxy-D-manno-octulosonate <=> 3-Deoxy-D-manno-octulosonyl-lipid IV(A) + CMP (R04658, EC 2.4.99.12). Catalysed by 3-deoxy-D-manno-octulosonic-acid transferase: JSY38_14075.
Step 8: 3-Deoxy-D-manno-octulosonyl-lipid IV(A) => KDO2-lipid IVA. 3-Deoxy-D-manno-octulosonyl-lipid IV(A) + CMP-3-deoxy-D-manno-octulosonate <=> KDO2-lipid IVA + CMP (R05074, EC 2.4.99.13). Catalysed by 3-deoxy-D-manno-octulosonic-acid transferase: JSY38_14075.
Step 9: KDO2-lipid IVA => Lauroyl-KDO2-lipid IV(A). Dodecanoyl-[acyl-carrier protein] + KDO2-lipid IVA <=> Lauroyl-KDO2-lipid IV(A) + Acyl-carrier protein (R05146, EC 2.3.1.241). Catalysed by Kdo2-lipid IVA lauroyltransferase/acyltransferase: JSY38_02760.
Step 10: Lauroyl-KDO2-lipid IV(A) => KDO2-lipid A. Tetradecanoyl-[acp] + Lauroyl-KDO2-lipid IV(A) <=> KDO2-lipid A + Acyl-carrier protein (R05075, EC 2.3.1.243). Catalysed by lauroyl-Kdo2-lipid IVA myristoyltransferase: lpxM (JSY38_09560).

Further reactions:
  4'-Dephosphorylated 1-PEtN-KDO-lipid A => H. pylori KDO-lipid A. 4'-Dephosphorylated 1-PEtN-KDO-lipid A + H2O <=> H. pylori KDO-lipid A + (R)-3-(Tetradecanoyloxy)hexadecanoic acid (R12204, EC 3.1.1.-). Catalysed by lipid A 3-O-deacylase: JSY38_15770.
  3-Deoxy-D-manno-octulosonyl-lipid IV(A) => 4-O-Phospho-alpha-Kdo-(2->6)-lipid IVA. 3-Deoxy-D-manno-octulosonyl-lipid IV(A) + ATP <=> 4-O-Phospho-alpha-Kdo-(2->6)-lipid IVA + ADP (R09767, EC 2.7.1.166). Catalysed by 3-deoxy-D-manno-octulosonic acid kinase: JSY38_02755.
  (9Z)-Hexadec-9-enoyl-KDO2-lipid IV(A) => Palmitoleoyl-myristoyl-KDO2-lipid A. Tetradecanoyl-[acp] + (9Z)-Hexadec-9-enoyl-KDO2-lipid IV(A) <=> Palmitoleoyl-myristoyl-KDO2-lipid A + Acyl-carrier protein (R12197, EC 2.3.1.243). Catalysed by lauroyl-Kdo2-lipid IVA myristoyltransferase: lpxM.
  KDO2-lipid A => 3'-O-Deacylated KDO2-lipid A. KDO2-lipid A + H2O <=> 3'-O-Deacylated KDO2-lipid A + (R)-3-(Tetradecanoyloxy)tetradecanoic acid (R12196, EC 3.1.1.-). Catalysed by lipid A 3-O-deacylase: JSY38_15770.
  KDO2-lipid A => (S)-2-Hydroxymyristate-modified lipid A. KDO2-lipid A + 2-Oxoglutarate + Oxygen <=> (S)-2-Hydroxymyristate-modified lipid A + Succinate + CO2 (R12210, EC 1.14.11.-). Catalysed by beta-hydroxylase: JSY38_12720.
  Octadecanoyl-[acyl-carrier protein] + H. pylori KDO2-lipid IVA <=> Stearoyl-KDO2-lipid IVA + Acyl-carrier protein (R12193, EC 2.3.1.-). Catalysed by Kdo2-lipid IVA lauroyltransferase/acyltransferase: JSY38_02760.
  3-Deoxy-D-manno-octulosonyl-lipid IV(A) + CMP-3-deoxy-D-manno-octulosonate <=> Di[3-deoxy-D-manno-octulosonyl]-lipid IV(A) + CMP (R06285, EC 2.4.99.13). Catalysed by 3-deoxy-D-manno-octulosonic-acid transferase: JSY38_14075.

Other genes on the map:
  waaF (JSY38_14050): lipopolysaccharide heptosyltransferase II [K02843; EC 2.4.99.24]

Modules complete in this genome:
  KDO2-lipid A biosynthesis, Raetz pathway, LpxL-LpxM type (M00060)
